# Methane metabolism - Candidatus Hepatoplasma crinochetorum
KEGG pathway hcr00680
Organism: Candidatus Hepatoplasma crinochetorum (Prokaryotes > Bacteria > Mycoplasmatota > Hepatoplasma)
Projected from a reference pathway through KEGG orthologs, so not all of it need apply to this organism.
Class: Metabolism > Energy metabolism

Methane is metabolized principally by methanotrophs and methanogens in the global carbon cycle. Methanotrophs consume methane as the only source of carbon, while methanogens produce methane as a metabolic byproduct. Methylotrophs, which are microorganisms that can obtain energy for growth by oxidizing one-carbon compounds, such as methanol and methane, are situated between methanotrophs and methanogens. Methanogens can obtain energy for growth by converting a limited number of substrates to methane under anaerobic conditions. Three types of methanogenic pathways are known: CO2 to methane, methanol to methane, and acetate to methane. Methanogens use 2-mercaptoethanesulfonate (CoM; coenzyme M) as the terminal methyl carrier in methanogenesis and have four enzymes for CoM biosynthesis. Coenzyme B-Coenzyme M heterodisulfide reductase (Hdr), requiring for the final reaction steps of methanogenic pathway, is divided into two types: cytoplasmic HdrABC in most methanogens and membrane-bound HdrED in Methanosarcina species. In methanotrophs and methyltrophs methane is oxidized to form formaldehyde, which is at the diverging point for further oxidation to CO2 for energy source and assimilation for biosynthesis. There are three pathways that convert formaldehyde to C2 or C3 compounds: serine pathway, ribulose monophosphate pathway, and xylulose monophosphate pathway. The first two pathways are found in prokaryotes and the third is found in yeast. As a special case of methylotrophs, various amines can be used as carbon sources in trimethylamine metabolism.

Reactions
  Glycine => L-Serine. 5,10-Methylenetetrahydrofolate + Glycine + H2O <=> Tetrahydrofolate + L-Serine (R00945, EC 2.1.2.1). Catalysed by glycine hydroxymethyltransferase: glyA (X271_00126).
  2-Phospho-D-glycerate <=> Phosphoenolpyruvate. 2-Phospho-D-glycerate <=> Phosphoenolpyruvate + H2O (R00658, EC 4.2.1.11). Catalysed by enolase 1/2/3: eno (X271_00525).
  Acetate <=> Acetyl phosphate. ATP + Acetate <=> ADP + Acetyl phosphate (R00315, EC 2.7.2.1). Catalysed by acetate kinase: ackA (X271_00361).
  Acetyl phosphate <=> Acetyl-CoA. Acetyl-CoA + Orthophosphate <=> CoA + Acetyl phosphate (R00230, EC 2.3.1.8). Catalysed by phosphate acetyltransferase: pta (X271_00360).
  D-Fructose 6-phosphate => D-Fructose 1,6-bisphosphate. ATP + D-Fructose 6-phosphate <=> ADP + D-Fructose 1,6-bisphosphate (R00756, EC 2.7.1.11). Catalysed by 6-phosphofructokinase 1: pfkA (X271_00524).
  L-Serine => 5,10-Methylenetetrahydromethanopterin. L-Serine + 5,6,7,8-Tetrahydromethanopterin <=> 5,10-Methylenetetrahydromethanopterin + Glycine + H2O (R09099, EC 2.1.2.1). Catalysed by glycine hydroxymethyltransferase: glyA.
  2-Phospho-D-glycerate <=> 3-Phospho-D-glycerate (R01518, EC 5.4.2.12). Catalysed by 2,3-bisphosphoglycerate-independent phosphoglycerate mutase: gpmI (X271_00421).
